Pyridoxal 5'-phosphate salvage in Fusarium duplospermum

Class: Cofactor metabolism. Proteins placed by automatic annotation (unreviewed entries).

Other members. Genes: CEP54_003114 (A0A428QR81)
